Clusters of the STRING functional association network
Organism: Bifidobacterium angulatum

Putative ABC-transporter type IV, and Pyrimidine nucleotide salvage: AMK57053.1, AMK58459.1, AMK57970.1, AMK58582.1, AMK58353.1
Two-component system, and ABC-2 family transporter protein: AMK57222.1, AMK57223.1, AMK57224.1, AMK57671.1, AMK58271.1, AMK58272.1, AMK58273.1, AMK58274.1, AMK58275.1, AMK58276.1
Two-component system: AMK58271.1, AMK58272.1, AMK58274.1, AMK58275.1, AMK58276.1
LytTr DNA-binding domain, and Histidine kinase-like ATPases: AMK57254.1, AMK57255.1, AMK57256.1, AMK57351.1, AMK57733.1, AMK57734.1
Mixed, incl. Cell surface, and Cobalamin metabolic process: AMK57208.1, AMK57209.1, AMK57210.1, AMK57211.1, AMK57212.1
Mixed, incl. Negative regulation of transcription, DNA-templated, and Cation efflux family: AMK57198.1, AMK57263.1, AMK57271.1, AMK58475.1, Bang102_001625, AMK58477.1, AMK57444.1, AMK57507.1, AMK57729.1, AMK57730.1, AMK57741.1, AMK57743.1, def-2, AMK57813.1, AMK57814.1, AMK58011.1, AMK58012.1, Bang102_006070, AMK58069.1, AMK58395.1, nrdR, AMK58587.1, AMK58398.1
Mixed, incl. Negative regulation of transcription, DNA-templated, and EamA domain: AMK57198.1, AMK57263.1, AMK58475.1, Bang102_001625, AMK58477.1, AMK57444.1, AMK57729.1, AMK57730.1, def-2, AMK57813.1, AMK57814.1, AMK58011.1, AMK58012.1, Bang102_006070, AMK58069.1, AMK58395.1, nrdR, AMK58587.1
Mixed, incl. Transcription cis-regulatory region binding, and EamA domain: AMK57263.1, AMK58475.1, Bang102_001625, AMK58477.1, AMK57444.1, AMK57729.1, AMK57730.1, def-2, AMK57813.1, AMK57814.1, AMK58011.1, AMK58012.1
Mixed, incl. Transcription cis-regulatory region binding, and EamA domain: AMK57263.1, AMK58475.1, Bang102_001625, AMK58477.1, AMK57444.1, AMK58011.1, AMK58012.1
Mixed, incl. Cation efflux family, and Acid phosphatase homologues: AMK57271.1, AMK57507.1, AMK57741.1, AMK57743.1, AMK58398.1
Mixed, incl. Phosphorelay signal transduction system, and Type 1 protein exporter: AMK58441.1, AMK57043.1, AMK57044.1, AMK57045.1, AMK57046.1, AMK57125.1, AMK57126.1, AMK57127.1, AMK57128.1, AMK57241.1, AMK57242.1, AMK57245.1, AMK57246.1, AMK57471.1, AMK57472.1, AMK58488.1, AMK57473.1, AMK57474.1, AMK57475.1, AMK57476.1, AMK57684.1, AMK57685.1, AMK57841.1, AMK58205.1, ychF, AMK58233.1, AMK58234.1, AMK58235.1, Bang102_007210, AMK58269.1, AMK58270.1, AMK58375.1, AMK58376.1, AMK58377.1, lanM, AMK58379.1, AMK58380.1, AMK58381.1, AMK58382.1, AMK58383.1, ligA, AMK58385.1, AMK58591.1
Mixed, incl. Helix_turn_helix, Lux Regulon, and PspC domain: AMK57125.1, AMK57126.1, AMK57127.1, AMK57128.1, AMK57471.1, AMK57472.1, AMK58488.1, AMK57473.1, AMK57474.1, AMK57475.1, AMK57476.1, AMK57684.1, AMK57685.1, ychF, AMK58233.1, AMK58234.1, AMK58235.1, AMK58591.1
Mixed, incl. Transcription regulator LuxR, C-terminal, and PspC domain: AMK57125.1, AMK57126.1, AMK57127.1, AMK57128.1, AMK57684.1, AMK57685.1, ychF, AMK58233.1, AMK58234.1, AMK58235.1, AMK58591.1
PspC domain, and Transcription regulator LuxR, C-terminal: AMK57125.1, AMK57126.1, AMK57127.1, AMK57128.1, AMK58591.1
Mixed, incl. glucose-1-phosphate thymidylyltransferase activity, and Response to chemical: AMK58488.1, AMK57473.1, AMK57474.1, AMK57475.1, AMK57476.1
Protein targeting: secY, ftsY, secE, ffh, secA, secG
Mixed, incl. Type 1 protein exporter, and Flavoprotein-like superfamily: AMK58441.1, AMK57043.1, AMK57044.1, AMK57045.1, AMK57046.1, AMK57241.1, AMK57242.1, AMK57245.1, AMK57246.1, AMK58205.1, AMK58375.1, AMK58376.1, AMK58377.1, lanM, AMK58379.1, AMK58380.1, AMK58381.1, AMK58382.1, AMK58383.1, ligA, AMK58385.1
Mostly uncharacterized, incl. Flavoprotein-like superfamily, and DisA/LigA, helix-hairpin-helix motif: AMK58375.1, AMK58376.1, AMK58377.1, lanM, AMK58379.1, AMK58380.1, AMK58381.1, AMK58382.1, AMK58383.1, ligA, AMK58385.1
Mixed, incl. Flavoprotein-like superfamily, and Six-hairpin glycosidase-like superfamily: AMK58375.1, AMK58376.1, AMK58377.1, lanM, AMK58379.1, AMK58380.1
Mtb iron assimilation by chelation, and Fibronectin type III-like domain: AMK58441.1, AMK57043.1, AMK57044.1, AMK57045.1, AMK57046.1, AMK57241.1, AMK57242.1, AMK57245.1, AMK57246.1, AMK58205.1
Type 1 protein exporter, and Fibronectin type III-like domain: AMK58441.1, AMK57043.1, AMK57044.1, AMK57045.1, AMK57046.1
Mtb iron assimilation by chelation, and Helix-turn-helix XRE-family like proteins: AMK57241.1, AMK57242.1, AMK57245.1, AMK57246.1, AMK58205.1
Mixed, incl. D-Tyr-tRNA(Tyr) deacylase, and Zincin-like metallopeptidase: AMK57054.1, AMK57055.1, dtd, AMK57986.1, AMK57987.1, AMK57988.1, AMK57989.1, AMK57990.1
Mixed, incl. Amino acid transport, and Bacterial periplasmic substrate-binding proteins: AMK57450.1, prfA, prmC, AMK57674.1, AMK57675.1, AMK57676.1, AMK57677.1, AMK57678.1, AMK57679.1, AMK58510.1, AMK57680.1, AMK57693.1, AMK57694.1, AMK57695.1, AMK57696.1, AMK57697.1, AMK57698.1, metN, AMK58513.1, AMK57700.1, AMK57701.1, AMK57702.1, AMK57703.1, AMK57704.1, AMK57705.1, AMK57706.1, AMK57707.1, AMK57708.1, AMK57709.1, AMK57710.1, AMK57711.1, AMK57712.1, AMK57761.1, AMK57762.1, AMK57763.1, AMK57764.1, AMK57936.1, AMK57937.1, AMK57938.1, AMK58539.1, AMK57974.1, AMK57975.1, AMK57976.1, AMK57977.1, AMK57979.1, AMK58016.1
Amino acid transport, and Bacterial periplasmic substrate-binding proteins: AMK57693.1, AMK57694.1, AMK57695.1, AMK57696.1, AMK57697.1, AMK57698.1, metN, AMK58513.1, AMK57700.1, AMK57701.1, AMK57702.1, AMK57703.1, AMK57704.1, AMK57761.1, AMK57762.1, AMK57763.1, AMK57764.1, AMK57936.1, AMK57937.1, AMK57938.1, AMK58539.1, AMK57974.1, AMK57975.1, AMK57976.1, AMK57977.1, AMK57979.1, AMK58016.1
Bacterial periplasmic substrate-binding proteins, and Amino acid ABC transporter, permease protein, 3-TM domain: AMK57693.1, AMK57694.1, AMK57695.1, AMK57696.1, AMK57701.1, AMK57702.1, AMK57703.1, AMK57704.1, AMK57761.1, AMK57762.1, AMK57763.1, AMK57764.1, AMK57936.1, AMK57937.1, AMK57938.1, AMK58539.1, AMK58016.1
Ligand-gated channel activity, and Amino acid ABC transporter, permease protein, 3-TM domain: AMK57761.1, AMK57762.1, AMK57763.1, AMK57764.1, AMK58016.1
Bacterial periplasmic substrate-binding proteins, and ABC-type amino acid transporter activity: AMK57701.1, AMK57702.1, AMK57703.1, AMK57704.1, AMK57936.1, AMK57937.1, AMK57938.1, AMK58539.1
NlpA lipoprotein, and Methionine transport: AMK57698.1, metN, AMK58513.1, AMK57974.1, AMK57975.1, AMK57976.1
Mixed, incl. Branched-chain amino acid transport, and Heme metabolic process: AMK57450.1, prfA, prmC, AMK57674.1, AMK57675.1, AMK57676.1, AMK57677.1, AMK57678.1, AMK58510.1, AMK57680.1, AMK57705.1, AMK57706.1, AMK57707.1, AMK57708.1, AMK57709.1, AMK57710.1, AMK57711.1, AMK57712.1
Mixed, incl. Branched-chain amino acid transport, and Periplasmic binding protein domain: prfA, prmC, AMK57674.1, AMK57675.1, AMK57676.1, AMK57677.1, AMK57678.1, AMK58510.1, AMK57680.1, AMK57707.1, AMK57708.1, AMK57709.1
Branched-chain amino acid transport, and ABC transporter, permease: AMK57675.1, AMK57676.1, AMK57677.1, AMK57678.1, AMK57709.1
Heme metabolic process, and Transsulfuration: AMK57450.1, AMK57705.1, AMK57706.1, AMK57710.1, AMK57711.1, AMK57712.1
Mixed, incl. Quorum sensing, and Cobalt transport protein: ung, AMK57453.1, nth, AMK57455.1, AMK57456.1, AMK57515.1, AMK57765.1, AMK57766.1, AMK57767.1, AMK57768.1, AMK57769.1, AMK57877.1, AMK57878.1, AMK57879.1, AMK57880.1, AMK57912.1, AMK57913.1, AMK57914.1, AMK57915.1, AMK57916.1, AMK58535.1, AMK57917.1, AMK57918.1, AMK57919.1, AMK57920.1, AMK57921.1, AMK57922.1, AMK57923.1, AMK58543.1, AMK58253.1, AMK58583.1, AMK58371.1, AMK58584.1, AMK58372.1, AMK58387.1, AMK58391.1
Quorum sensing, and Cobalt transport protein: AMK57515.1, AMK57765.1, AMK57766.1, AMK57767.1, AMK57768.1, AMK57769.1, AMK57877.1, AMK57878.1, AMK57879.1, AMK57880.1, AMK57912.1, AMK57913.1, AMK57914.1, AMK57915.1, AMK58543.1, AMK58253.1, AMK58583.1, AMK58371.1, AMK58584.1, AMK58372.1, AMK58387.1, AMK58391.1
beta-Lactam resistance, and Peptide transport: AMK57765.1, AMK57766.1, AMK57767.1, AMK57768.1, AMK57769.1, AMK57912.1, AMK57913.1, AMK57914.1, AMK57915.1, AMK58543.1
Mixed, incl. Peptide transport, and ABC transporter type 1, GsiC-like, N-terminal domain: AMK57765.1, AMK57766.1, AMK57767.1, AMK57768.1, AMK57769.1
beta-Lactam resistance: AMK57912.1, AMK57913.1, AMK57914.1, AMK57915.1, AMK58543.1
ABC-type cobalt transport system, permease component, and Cobalt transport protein: AMK58253.1, AMK58583.1, AMK58371.1, AMK58584.1, AMK58372.1
Mixed, incl. Base excision repair, and Envelope: ung, AMK57453.1, nth, AMK57455.1, AMK57456.1, AMK57916.1, AMK58535.1, AMK57917.1, AMK57918.1, AMK57919.1, AMK57920.1, AMK57921.1, AMK57922.1, AMK57923.1
